Protein modification > lipidation > glycophosphatidylinositol (GPI) anchor addition > GPI pre-assembly > GPI N-acetylglucosamine transferase complex
Ceratophyllum demersum, MapMan bin assignment (PLAZA 5.0)

Identifier: 18.3.4.1.1
Parent bin: Protein modification > lipidation > glycophosphatidylinositol (GPI) anchor addition > GPI pre-assembly
Child terms with annotated genes: Protein modification > lipidation > glycophosphatidylinositol (GPI) anchor addition > GPI pre-assembly > GPI N-acetylglucosamine transferase complex > component PIG-A (1); Protein modification > lipidation > glycophosphatidylinositol (GPI) anchor addition > GPI pre-assembly > GPI N-acetylglucosamine transferase complex > component PIG-H (1); Protein modification > lipidation > glycophosphatidylinositol (GPI) anchor addition > GPI pre-assembly > GPI N-acetylglucosamine transferase complex > component PIG-P (1); Protein modification > lipidation > glycophosphatidylinositol (GPI) anchor addition > GPI pre-assembly > GPI N-acetylglucosamine transferase complex > component PIG-Q (1)

Protein modification > lipidation > glycophosphatidylinositol (GPI) anchor addition > GPI pre-assembly > GPI N-acetylglucosamine transferase complex > component PIG-A (1):
- CDE04G3212

Protein modification > lipidation > glycophosphatidylinositol (GPI) anchor addition > GPI pre-assembly > GPI N-acetylglucosamine transferase complex > component PIG-H (1):
- CDE05G1602

Protein modification > lipidation > glycophosphatidylinositol (GPI) anchor addition > GPI pre-assembly > GPI N-acetylglucosamine transferase complex > component PIG-P (1):
- CDE12G0039

Protein modification > lipidation > glycophosphatidylinositol (GPI) anchor addition > GPI pre-assembly > GPI N-acetylglucosamine transferase complex > component PIG-Q (1):
CDE08G1332
